One subsystem of Corynebacterium-Pseudopelargi (paromita98/RECONSTRUCTION-OF-GENOME-SCALE-METABOLIC-MODEL), a genome-scale metabolic model of Corynebacterium pseudopelargi: 63 reactions and 2 genes.

reaction | equation | compartment | EC | gene rule | PMID
UTP:alpha-D-glucose-1-phosphate uridylyltransferase | UTP + Glucose-1-phosphate <=> PPi + UDP-glucose | cytosol | 2.7.7.64, 2.7.7.9 | - | -
ATP:1,2-diacylglycerol 3-phosphotransferase | ATP + 1,2-Diacyl-sn-glycerol <=> ADP + 1,2-diacyl-sn-glycerol 3-phosphate | cytosol | 2.7.1.107 | NZ_CP033898_1_2004895_2005812 | -
CTP:phosphatidate cytidyltransferase | CTP + 1,2-diacyl-sn-glycerol 3-phosphate <=> PPi + H+ + CDP-diacylglycerol | cytosol | 2.7.7.41 | NZ_CP033898_1_921803_922648 | -
CDPdiacylglycerol:sn-glycerol-3-phosphate 3-phosphatidyltransferase | Glycerol-3-phosphate + CDP-diacylglycerol <=> CMP + Phosphatidylglycerophosphate | cytosol | 2.7.8.5 | - | -
Phosphatidylglycerophosphate phosphohydrolase | H2O + Phosphatidylglycerophosphate => Phosphate + H+ + Phosphatidylglycerol | cytosol | 3.1.3.27 | - | -
Phosphatidylglycerol phosphate phosphatase (Ecoli) | H2O + Phosphatidylglycerophosphate => Phosphate + H+ + Phospatidylglycerol (Ecoli) | cytosol | 3.1.3.27 | - | -
diacylglycerol kinase (n-C12:0) | ATP + 1,2-Diacyl-sn-glycerol didodecanoyl => ADP + 1,2-didodecanoyl-sn-glycerol 3-phosphate | cytosol | 2.7.1.107 | NZ_CP033898_1_2004895_2005812 | -
CDP-diacylglycerol synthetase (n-C12:0) | CTP + 1,2-didodecanoyl-sn-glycerol 3-phosphate => PPi + H+ + CDP-1,2-didodecanoylglycerol | cytosol | 2.7.7.41 | NZ_CP033898_1_921803_922648 | -
Phosphatidylglycerol synthase (n-C12:0) | Glycerol-3-phosphate + CDP-1,2-didodecanoylglycerol => CMP + Phosphatidylglycerophosphate didodecanoyl | cytosol | 2.7.8.5 | - | -
phosphatidylglycerol phosphate phosphatase (n-C14:0) | H2O + Phosphatidylglycerophosphate didodecanoyl => Phosphate + H+ + Phosphatidylglycerol didodecanoyl | cytosol | 3.1.3.27 | - | -
diacylglycerol kinase (n-C14:0) | ATP + 1,2-Diacyl-sn-glycerol ditetradecanoyl => ADP + 1,2-ditetradecanoyl-sn-glycerol 3-phosphate | cytosol | 2.7.1.107 | NZ_CP033898_1_2004895_2005812 | -
CDP-diacylglycerol synthetase (n-C14:0) | CTP + 1,2-ditetradecanoyl-sn-glycerol 3-phosphate => PPi + H+ + CDP-1,2-ditetradecanoylglycerol | cytosol | 2.7.7.41 | NZ_CP033898_1_921803_922648 | -
Phosphatidylglycerol synthase (n-C14:0) | Glycerol-3-phosphate + CDP-1,2-ditetradecanoylglycerol => CMP + Phosphatidylglycerophosphate ditetradecanoyl | cytosol | 2.7.8.5 | - | -
phosphatidylglycerol phosphate phosphatase (n-C14:0) | H2O + Phosphatidylglycerophosphate ditetradecanoyl => Phosphate + H+ + Phosphatidylglycerol ditetradecanoyl | cytosol | 3.1.3.27 | - | -
diacylglycerol kinase (n-C14:1) | ATP + 1,2-Diacyl-sn-glycerol ditetradec-7-enoyl => ADP + 1,2-ditetradec-7-enoyl-sn-glycerol 3-phosphate | cytosol | 2.7.1.107 | NZ_CP033898_1_2004895_2005812 | -
CDP-diacylglycerol synthetase (n-C14:1) | CTP + 1,2-ditetradec-7-enoyl-sn-glycerol 3-phosphate => PPi + H+ + CDP-1,2-ditetradec-7-enoylglycerol | cytosol | 2.7.7.41 | NZ_CP033898_1_921803_922648 | -
Phosphatidylglycerol synthase (n-C14:1) | Glycerol-3-phosphate + CDP-1,2-ditetradec-7-enoylglycerol => CMP + Phosphatidylglycerophosphate ditetradec-7-enoyl | cytosol | 2.7.8.5 | - | -
phosphatidylglycerol phosphate phosphatase (n-C14:1) | H2O + Phosphatidylglycerophosphate ditetradec-7-enoyl => Phosphate + H+ + Phosphatidylglycerol ditetradec-7-enoyl | cytosol | 3.1.3.27 | - | -
diacylglycerol kinase (n-C16:0) | ATP + 1,2-Diacyl-sn-glycerol dihexadecanoyl => ADP + 1,2-dihexadecanoyl-sn-glycerol 3-phosphate | cytosol | 2.7.1.107 | NZ_CP033898_1_2004895_2005812 | -
CDP-diacylglycerol synthetase (n-C16:0) | CTP + 1,2-dihexadecanoyl-sn-glycerol 3-phosphate => PPi + H+ + CDP-1,2-dihexadecanoylglycerol | cytosol | 2.7.7.41 | NZ_CP033898_1_921803_922648 | -
Phosphatidylglycerol synthase (n-C16:0) | Glycerol-3-phosphate + CDP-1,2-dihexadecanoylglycerol => CMP + Phosphatidylglycerophosphate dihexadecanoyl | cytosol | 2.7.8.5 | - | -
phosphatidylglycerol phosphate phosphatase (n-C16:0) | H2O + Phosphatidylglycerophosphate dihexadecanoyl => Phosphate + H+ + Phosphatidylglycerol dihexadecanoyl | cytosol | 3.1.3.27 | - | -
diacylglycerol kinase (n-C16:1) | ATP + 1,2-Diacyl-sn-glycerol dihexadec-9-enoyl => ADP + 1,2-dihexadec-9-enoyl-sn-glycerol 3-phosphate | cytosol | 2.7.1.107 | NZ_CP033898_1_2004895_2005812 | -
CDP-diacylglycerol synthetase (n-C16:1) | CTP + 1,2-dihexadec-9-enoyl-sn-glycerol 3-phosphate => PPi + H+ + CDP-1,2-dihexadec-9-enoylglycerol | cytosol | 2.7.7.41 | NZ_CP033898_1_921803_922648 | -
Phosphatidylglycerol synthase (n-C16:1) | Glycerol-3-phosphate + CDP-1,2-dihexadec-9-enoylglycerol => CMP + Phosphatidylglycerophosphate dihexadec-9-enoyl | cytosol | 2.7.8.5 | - | -
phosphatidylglycerol phosphate phosphatase (n-C16:1) | H2O + Phosphatidylglycerophosphate dihexadec-9-enoyl => Phosphate + H+ + Phosphatidylglycerol dihexadec-9-enoyl | cytosol | 3.1.3.27 | - | -
diacylglycerol kinase (n-C18:0) | ATP + 1,2-Diacyl-sn-glycerol dioctadecanoyl => ADP + 1,2-dioctadecanoyl-sn-glycerol 3-phosphate | cytosol | 2.7.1.107 | NZ_CP033898_1_2004895_2005812 | -
CDP-diacylglycerol synthetase (n-C18:0) | CTP + 1,2-dioctadecanoyl-sn-glycerol 3-phosphate => PPi + H+ + CDP-1,2-dioctadecanoylglycerol | cytosol | 2.7.7.41 | NZ_CP033898_1_921803_922648 | -
Phosphatidylglycerol synthase (n-C18:0) | Glycerol-3-phosphate + CDP-1,2-dioctadecanoylglycerol => CMP + Phosphatidylglycerophosphate dioctadecanoyl | cytosol | 2.7.8.5 | - | -
phosphatidylglycerol phosphate phosphatase (n-C18:0) | H2O + Phosphatidylglycerophosphate dioctadecanoyl => Phosphate + H+ + Phosphatidylglycerol dioctadecanoyl | cytosol | 3.1.3.27 | - | -
diacylglycerol kinase (n-C18:1) | ATP + 1,2-Diacyl-sn-glycerol dioctadec-11-enoyl => ADP + 1,2-dioctadec-11-enoyl-sn-glycerol 3-phosphate | cytosol | 2.7.1.107 | NZ_CP033898_1_2004895_2005812 | -
CDP-diacylglycerol synthetase (n-C18:1) | CTP + 1,2-dioctadec-11-enoyl-sn-glycerol 3-phosphate => PPi + H+ + CDP-1,2-dioctadec-11-enoylglycerol | cytosol | 2.7.7.41 | NZ_CP033898_1_921803_922648 | -
Phosphatidylglycerol synthase (n-C18:1) | Glycerol-3-phosphate + CDP-1,2-dioctadec-11-enoylglycerol => CMP + Phosphatidylglycerophosphate dioctadec-11-enoyl | cytosol | 2.7.8.5 | - | -
phosphatidylglycerol phosphate phosphatase (n-C18:1) | H2O + Phosphatidylglycerophosphate dioctadec-11-enoyl => Phosphate + H+ + Phosphatidylglycerol dioctadec-11-enoyl | cytosol | 3.1.3.27 | - | -
isoheptadecanoyl-Diacylglycerol kinase | ATP + 1,2-Diisoheptadecanoyl-sn-glycerol => ADP + 1,2-diisoheptadecanoyl-sn-glycerol 3-phosphate | cytosol | 2.7.1.107 | NZ_CP033898_1_2004895_2005812 | -
isoheptadecanoyl-phosphatidate cytidylyltransferase | CTP + 1,2-diisoheptadecanoyl-sn-glycerol 3-phosphate <=> PPi + H+ + CDP-1,2-diisoheptadecanoylglycerol | cytosol | 2.7.7.41 | NZ_CP033898_1_921803_922648 | -
isoheptadecanoyl-CDPdiacylglycerol:sn-glycerol-3-phosphate 3-phosphatidyltransferase | Glycerol-3-phosphate + CDP-1,2-diisoheptadecanoylglycerol <=> CMP + Diisoheptadecanoylphosphatidylglycerophosphate | cytosol | 2.7.8.5 | - | -
isoheptadecanoyl-Phosphatidylglycerophosphate phosphohydrolase | H2O + Diisoheptadecanoylphosphatidylglycerophosphate => Phosphate + H+ + Diisoheptadecanoylphosphatidylglycerol | cytosol | 3.1.3.27 | - | -
anteisoheptadecanoyl-Diacylglycerol kinase | ATP + 1,2-Dianteisoheptadecanoyl-sn-glycerol => ADP + 1,2-dianteisoheptadecanoyl-sn-glycerol 3-phosphate | cytosol | 2.7.1.107 | NZ_CP033898_1_2004895_2005812 | -
anteisoheptadecanoyl-phosphatidate cytidylyltransferase | CTP + 1,2-dianteisoheptadecanoyl-sn-glycerol 3-phosphate <=> PPi + H+ + CDP-1,2-dianteisoheptadecanoylglycerol | cytosol | 2.7.7.41 | NZ_CP033898_1_921803_922648 | -
anteisoheptadecanoyl-CDPdiacylglycerol:sn-glycerol-3-phosphate 3-phosphatidyltransferase | Glycerol-3-phosphate + CDP-1,2-dianteisoheptadecanoylglycerol <=> CMP + Dianteisoheptadecanoylphosphatidylglycerophosphate | cytosol | 2.7.8.5 | - | -
anteisoheptadecanoyl-Phosphatidylglycerophosphate phosphohydrolase | H2O + Dianteisoheptadecanoylphosphatidylglycerophosphate => Phosphate + H+ + Dianteisoheptadecanoylphosphatidylglycerol | cytosol | 3.1.3.27 | - | -
isotetradecanoyl-Diacylglycerol kinase | ATP + 1,2-Diisotetradecanoyl-sn-glycerol => ADP + 1,2-diisotetradecanoyl-sn-glycerol 3-phosphate | cytosol | 2.7.1.107 | NZ_CP033898_1_2004895_2005812 | -
isotetradecanoyl-phosphatidate cytidylyltransferase | CTP + 1,2-diisotetradecanoyl-sn-glycerol 3-phosphate <=> PPi + H+ + CDP-1,2-diisotetradecanoylglycerol | cytosol | 2.7.7.41 | NZ_CP033898_1_921803_922648 | -
isotetradecanoyl-CDPdiacylglycerol:sn-glycerol-3-phosphate 3-phosphatidyltransferase | Glycerol-3-phosphate + CDP-1,2-diisotetradecanoylglycerol <=> CMP + Diisotetradecanoylphosphatidylglycerophosphate | cytosol | 2.7.8.5 | - | -
isotetradecanoyl-Phosphatidylglycerophosphate phosphohydrolase | H2O + Diisotetradecanoylphosphatidylglycerophosphate => Phosphate + H+ + Diisotetradecanoylphosphatidylglycerol | cytosol | 3.1.3.27 | - | -
isopentadecanoyl-Diacylglycerol kinase | ATP + 1,2-Diisopentadecanoyl-sn-glycerol => ADP + 1,2-diisopentadecanoyl-sn-glycerol 3-phosphate | cytosol | 2.7.1.107 | NZ_CP033898_1_2004895_2005812 | -
isopentadecanoyl-phosphatidate cytidylyltransferase | CTP + 1,2-diisopentadecanoyl-sn-glycerol 3-phosphate <=> PPi + H+ + CDP-1,2-diisopentadecanoylglycerol | cytosol | 2.7.7.41 | NZ_CP033898_1_921803_922648 | -
isopentadecanoyl-CDPdiacylglycerol:sn-glycerol-3-phosphate 3-phosphatidyltransferase | Glycerol-3-phosphate + CDP-1,2-diisopentadecanoylglycerol <=> CMP + Diisopentadecanoylphosphatidylglycerophosphate | cytosol | 2.7.8.5 | - | -
isopentadecanoyl-Phosphatidylglycerophosphate phosphohydrolase | H2O + Diisopentadecanoylphosphatidylglycerophosphate => Phosphate + H+ + Diisopentadecanoylphosphatidylglycerol | cytosol | 3.1.3.27 | - | -
anteisopentadecanoyl-Diacylglycerol kinase | ATP + 1,2-Dianteisopentadecanoyl-sn-glycerol => ADP + 1,2-dianteisopentadecanoyl-sn-glycerol 3-phosphate | cytosol | 2.7.1.107 | NZ_CP033898_1_2004895_2005812 | -
anteisopentadecanoyl-phosphatidate cytidylyltransferase | CTP + 1,2-dianteisopentadecanoyl-sn-glycerol 3-phosphate <=> PPi + H+ + CDP-1,2-dianteisopentadecanoylglycerol | cytosol | 2.7.7.41 | NZ_CP033898_1_921803_922648 | -
anteisopentadecanoyl-CDPdiacylglycerol:sn-glycerol-3-phosphate 3-phosphatidyltransferase | Glycerol-3-phosphate + CDP-1,2-dianteisopentadecanoylglycerol <=> CMP + Dianteisopentadecanoylphosphatidylglycerophosphate | cytosol | 2.7.8.5 | - | -
anteisopentadecanoyl-Phosphatidylglycerophosphate phosphohydrolase | H2O + Dianteisopentadecanoylphosphatidylglycerophosphate => Phosphate + H+ + Dianteisopentadecanoylphosphatidylglycerol | cytosol | 3.1.3.27 | - | -
isohexadecanoyl-Diacylglycerol kinase | ATP + 1,2-Diisohexadecanoyl-sn-glycerol => ADP + 1,2-diisohexadecanoyl-sn-glycerol 3-phosphate | cytosol | 2.7.1.107 | NZ_CP033898_1_2004895_2005812 | -
isohexadecanoyl-phosphatidate cytidylyltransferase | CTP + 1,2-diisohexadecanoyl-sn-glycerol 3-phosphate <=> PPi + H+ + CDP-1,2-diisohexadecanoylglycerol | cytosol | 2.7.7.41 | NZ_CP033898_1_921803_922648 | -
isohexadecanoyl-CDPdiacylglycerol:sn-glycerol-3-phosphate 3-phosphatidyltransferase | Glycerol-3-phosphate + CDP-1,2-diisohexadecanoylglycerol <=> CMP + Diisohexadecanoylphosphatidylglycerophosphate | cytosol | 2.7.8.5 | - | -
isohexadecanoyl-Phosphatidylglycerophosphate phosphohydrolase | H2O + Diisohexadecanoylphosphatidylglycerophosphate => Phosphate + H+ + Diisohexadecanoylphosphatidylglycerol | cytosol | 3.1.3.27 | - | -
CDP-2-O-(3'-hydroxy)geranyl-3-O-geranyl-sn-glycerol synthase | CTP + 2-O-(3’-hydroxy)geranyl-3-O-geranyl-sn-glycerol => PPi + CDP-2-O-(3’-hydroxy)geranyl-3-O-geranyl-sn-glycerol | cytosol | 2.7.7.41 | NZ_CP033898_1_921803_922648 | -
PGP phosphatase | H2O + phosphatidylglycerolphosphate (1-oleoyl, 2-palmitoyl) => Phosphate + (2S)-2,3-dihydroxypropyl (2R)-2-(hexadecanoyloxy)-3-[(9Z)-octadec-9-enoyloxy]propyl phosphate | cytosol | 3.1.3.27 | - | -
phosphatidylglycerol phosphatase | H2O + phosphatidylglycerolphosphate (1,2-di-stearoyl) => Phosphate + phosphatidylglycerol (dioctadecanoyl, n-C18:0) | cytosol | 3.1.3.27 | - | -
phosphatidylglycerol phosphatase | H2O + 1,2-dipalmitoyl-phosphatidylglycerol-phosphate => Phosphate + (2R)-2,3-bis(hexadecanoyloxy)propyl (2S)-2,3-dihydroxypropyl phosphate | cytosol | 3.1.3.27 | - | -
phosphatidylglycerol phosphatase | H2O + Phosphatidylglycerophosphate (dihexadec-9-enoyl, n-C16:1) => Phosphate + phosphatidylglycerol (dihexadec-9-enoyl, n-C16:1) | cytosol | 3.1.3.27 | - | -

Subsystem: type I lipoteichoic acid biosynthesis (S. aureus)